A KEGG organism pathway
Organism: Ketogulonicigenium vulgare Y25 (Prokaryotes > Bacteria > Alphaproteobacteria > Ketogulonicigenium)
Projected from a reference pathway through KEGG orthologs, so not all of it need apply to this organism.

Interactions and regulation (reference wiring, genes placed by orthology)
- EIO_1787 [cheA] activates cheY1/EIO_1790 [cheY] and EIO_1784 [cheB]/EIO_2929 [cheBR] by phosphorylation.
- EIO_1784 [cheB]/EIO_2929 [cheBR] activates and inhibits mcpB/EIO_1782 [mcp] by demethylation.
- mcpB/EIO_1782 [mcp] activates the complex of EIO_1788 [cheW] + EIO_1787 [cheA].
- cheY1/EIO_1790 [cheY] acts indirectly on the complex of fliN + EIO_0367 [fliM] + EIO_2255 [fliG].
- The complex of fliN + EIO_0367 [fliM] + EIO_2255 [fliG] acts indirectly on the complex of motA + EIO_2429 [motB].
- cheD activates mcpB/EIO_1782 [mcp].
- EIO_1789 [cheR]/EIO_3257 [cheR]/EIO_2929 [cheBR] activates and inhibits mcpB/EIO_1782 [mcp] by methylation.
- fliN inhibits cheY1/EIO_1790 [cheY] by dephosphorylation.
- D-Ribose activates EIO_0460 [rbsB]/EIO_0972 [rbsB].
- Dipeptide activates dppA.

Genes
- mcpB (EIO_1289): methyl-accepting chemotaxis protein McpB [K03406]
- EIO_1782: methyl-accepting chemotaxis protein McpC [K03406]
- EIO_0460: ABC transporter, substrate binding protein (sugar) [K10439]
- EIO_0972: ABC sugar (ribose) transporter, periplasmic substrate-binding subunit [K10439]
- dppA (EIO_0298): dipeptide transport protein (ABC superfamily, peri_bind) [K12368]
- EIO_1787: CheA signal transduction histidine kinase [K03407; EC 2.7.13.3]
- EIO_1788: CheW protein [K03408]
- cheY1 (EIO_1786): chemotaxis two-component response regulator protein [K03413]
- EIO_1790: response regulator receiver domain-containing protein [K03413]
- EIO_1784: CheB methylesterase [K03412; EC 3.1.1.61, 3.5.1.44]
- EIO_2929: putative PAS/PAC sensor protein [K13924; EC 2.1.1.80, 3.1.1.61]
- cheD (EIO_1783): CheD [K03411; EC 3.5.1.44]
- EIO_1789: MCP methyltransferase, CheR-type [K00575; EC 2.1.1.80]
- EIO_3257: MCP methyltransferase, CheR-type [K00575; EC 2.1.1.80]
- EIO_2255: flagellar motor switch protein FliG [K02410]
- EIO_0367: possible flagellar switch protein FliM [K02416]
- fliN (EIO_2423): Flagellar motor switch protein fliN [K02417]
- motA (EIO_2417): flagellar motor protein MotA [K02556]
- EIO_2429: OmpA/MotB [K02557]

Name of this pathway: Bacterial chemotaxis - Ketogulonicigenium vulgare Y25
KEGG pathway kvu02030
Class: Cellular Processes > Cell motility

Chemotaxis is the process by which cells sense chemical gradients in their environment and then move towards more favorable conditions. In chemotaxis, events at the receptors control autophosphorylation of the CheA histidine kinase, and the phosphohistidine is the substrate for the response regulator CheY, which catalyzes the transfer of the phosphoryl group to a conserved aspartate. The resulting CheY-P can interact with the switch mechanism in the motor. This interaction causes a change in behavior, such as in direction or speed of rotation of flagella.
